Organism: Oryza alta
Source: MapMan bin assignment (PLAZA 5.0)

Genes assigned to this bin (6):
GWHGAZTO006827, GWHGAZTO034480, GWHGAZTO059149, GWHGAZTO006759, GWHGAZTO083390, GWHGAZTO059086

MapMan bin: Protein modification > phosphorylation > TKL protein kinase superfamily > RLCK-IX receptor-like protein kinase families > receptor-like protein kinase (RLCK-IXa)
Identifier: 18.4.1.39.1
Parent bin: Protein modification > phosphorylation > TKL protein kinase superfamily > RLCK-IX receptor-like protein kinase families
